Valine, leucine and isoleucine biosynthesis in Kluyveromyces lactis
Subsystem of ecModel_batch (Yeast-Species-GEMs, ec_Kluyveromyces_lactis_GEM), a genome-scale metabolic model of Kluyveromyces lactis. It holds 34 reactions and 12 genes.

1. L-serine deaminase, EC 4.3.1.17, 4.3.1.19
   L-serine → ammonium + pyruvate  (cytoplasm)
   Genes: CHA1 [Q6CV26_KLULA]

2. L-threonine deaminase, EC 4.3.1.17, 4.3.1.19
   L-threonine → 2-oxobutanoate + ammonium  (cytoplasm)
   Genes: CHA1 [Q6CV26_KLULA]

3. 2-oxo-4-methyl-3-carboxypentanoate decarboxylation (No1)
   (2S)-2-isopropyl-3-oxosuccinate [mitochondrion] + H+ [mitochondrion] + 2.2474e-07 prot_Q6CX88 [cytoplasm] → 4-methyl-2-oxopentanoate [mitochondrion] + CO2 [mitochondrion]
   Genes: BAT1 [Q6CX88_KLULA]

4. leucine transaminase (reversible) (No1)
   4-methyl-2-oxopentanoate [mitochondrion] + L-glutamate [mitochondrion] + 2.584e-07 prot_Q6CX88 [cytoplasm] → 2-oxoglutarate [mitochondrion] + L-leucine [mitochondrion]
   Genes: BAT1 [Q6CX88_KLULA]

5. isoleucine transaminase (No1)
   2-oxoglutarate [mitochondrion] + L-isoleucine [mitochondrion] + 2.584e-07 prot_Q6CX88 [cytoplasm] → (S)-3-methyl-2-oxopentanoate [mitochondrion] + L-glutamate [mitochondrion]
   Genes: BAT1 [Q6CX88_KLULA]

6. isoleucine transaminase (reversible) (No1)
   (S)-3-methyl-2-oxopentanoate [mitochondrion] + L-glutamate [mitochondrion] + 2.584e-07 prot_Q6CX88 [cytoplasm] → 2-oxoglutarate [mitochondrion] + L-isoleucine [mitochondrion]
   Genes: BAT1 [Q6CX88_KLULA]

7. leucine transaminase (No1)
   2-oxoglutarate [mitochondrion] + L-leucine [mitochondrion] + 3.0933e-07 prot_Q6CX88 [cytoplasm] → 4-methyl-2-oxopentanoate [mitochondrion] + L-glutamate [mitochondrion]
   Genes: BAT1 [Q6CX88_KLULA]

8. valine transaminase, mitochondiral (reversible) (No1)
   3-methyl-2-oxobutanoate [mitochondrion] + L-glutamate [mitochondrion] + 2.584e-07 prot_Q6CX88 [cytoplasm] → 2-oxoglutarate [mitochondrion] + L-valine [mitochondrion]
   Genes: BAT1 [Q6CX88_KLULA]

9. valine transaminase, mitochondiral (No1)
   2-oxoglutarate [mitochondrion] + L-valine [mitochondrion] + 2.2474e-07 prot_Q6CX88 [cytoplasm] → 3-methyl-2-oxobutanoate [mitochondrion] + L-glutamate [mitochondrion]
   Genes: BAT1 [Q6CX88_KLULA]

10. 2-isopropylmalate synthase, EC 2.3.3.13
   3-methyl-2-oxobutanoate + acetyl-CoA + H2O → 2-isopropylmalate + CoA + H+  (mitochondrion)
   Genes: KLLA0_F23529g [Q6CIW1_KLULA]

11. acetolactate synthase (arm)
   H+ + 2 pyruvate → pmet_r_0097  (mitochondrion)
   Genes: (ILV6 [Q6CKA0_KLULA] and ILV2 [Q6CVE8_KLULA]) or ILV2 [Q6CVE8_KLULA]

12. acetolactate synthase (No1)
   3.4507e-05 prot_Q6CKA0 [cytoplasm] + 3.4507e-05 prot_Q6CVE8 [cytoplasm] + pmet_r_0097 [mitochondrion] → 2-acetyllactic acid [mitochondrion] + CO2 [mitochondrion]
   Genes: ILV6 [Q6CKA0_KLULA] and ILV2 [Q6CVE8_KLULA]

13. acetohydroxy acid isomeroreductase (No1)
   2-acetyllactic acid [mitochondrion] + H+ [mitochondrion] + NADPH [mitochondrion] + 0.00028345 prot_Q6CY71 [cytoplasm] → (R)-2,3-dihydroxy-3-methylbutanoate [mitochondrion] + NADP(+) [mitochondrion]
   Genes: ILV5 [Q6CY71_KLULA]

14. dihydroxy-acid dehydratase (2,3-dihydroxy-3-methylbutanoate), EC 4.2.1.9
   (R)-2,3-dihydroxy-3-methylbutanoate → 3-methyl-2-oxobutanoate + H2O  (mitochondrion)
   Genes: ILV3 [Q6CJ26_KLULA]

15. acetolactate synthase (No2)
   3.4507e-05 prot_Q6CVE8 [cytoplasm] + pmet_r_0097 [mitochondrion] → 2-acetyllactic acid [mitochondrion] + CO2 [mitochondrion]
   Genes: ILV2 [Q6CVE8_KLULA]

16. L-threonine deaminase (No1)
   L-threonine [mitochondrion] + 9.6787e-07 prot_Q6CMJ3 [cytoplasm] → 2-oxobutanoate [mitochondrion] + ammonium [mitochondrion]
   Genes: ILV1 [Q6CMJ3_KLULA]

17. 2-aceto-2-hydroxybutanoate synthase (arm)
   2-oxobutanoate + H+ + pyruvate → pmet_r_0016  (mitochondrion)
   Genes: (ILV6 [Q6CKA0_KLULA] and ILV2 [Q6CVE8_KLULA]) or ILV2 [Q6CVE8_KLULA]

18. 2-aceto-2-hydroxybutanoate synthase (No1)
   pmet_r_0016 [mitochondrion] + 1.7253e-05 prot_Q6CKA0 [cytoplasm] + 1.7253e-05 prot_Q6CVE8 [cytoplasm] → (S)-2-acetyl-2-hydroxybutanoate [mitochondrion] + CO2 [mitochondrion]
   Genes: ILV6 [Q6CKA0_KLULA] and ILV2 [Q6CVE8_KLULA]

19. ketol-acid reductoisomerase (2-aceto-2-hydroxybutanoate) (No1)
   (S)-2-acetyl-2-hydroxybutanoate [mitochondrion] + H+ [mitochondrion] + NADPH [mitochondrion] + 0.00028345 prot_Q6CY71 [cytoplasm] → (2R,3R)-2,3-dihydroxy-3-methylpentanoate [mitochondrion] + NADP(+) [mitochondrion]
   Genes: ILV5 [Q6CY71_KLULA]

20. dihydroxy-acid dehydratase (2,3-dihydroxy-3-methylpentanoate), EC 4.2.1.9
   (2R,3R)-2,3-dihydroxy-3-methylpentanoate → (S)-3-methyl-2-oxopentanoate + H2O  (mitochondrion)
   Genes: ILV3 [Q6CJ26_KLULA]

21. 2-aceto-2-hydroxybutanoate synthase (No2)
   pmet_r_0016 [mitochondrion] + 1.7253e-05 prot_Q6CVE8 [cytoplasm] → (S)-2-acetyl-2-hydroxybutanoate [mitochondrion] + CO2 [mitochondrion]
   Genes: ILV2 [Q6CVE8_KLULA]

22. 2-isopropylmalate synthase, EC 2.3.3.13
   3-methyl-2-oxobutanoate + acetyl-CoA + H2O → 2-isopropylmalate + CoA + H+  (cytoplasm)
   Genes: KLLA0_F23529g [Q6CIW1_KLULA] or LEU9 [YOR108W]

23. 2-isopropylmalate hydratase (reversible) (No1)
   2-isopropylmalate + 2.9965e-05 prot_Q6CXX1 → 2-isopropylmaleic acid + H2O  (cytoplasm)
   Genes: LEU1 [Q6CXX1_KLULA]

24. 2-isopropylmalate hydratase (No1)
   2-isopropylmaleic acid + H2O + 2.9965e-05 prot_Q6CXX1 → 2-isopropylmalate  (cytoplasm)
   Genes: LEU1 [Q6CXX1_KLULA]

25. 3-isopropylmalate dehydratase (reversible) (No1)
   2-isopropylmaleic acid + H2O + 2.9965e-05 prot_Q6CXX1 → (2R,3S)-3-isopropylmalate  (cytoplasm)
   Genes: LEU1 [Q6CXX1_KLULA]

26. 3-isopropylmalate dehydratase (No1)
   (2R,3S)-3-isopropylmalate + 2.9965e-05 prot_Q6CXX1 → 2-isopropylmaleic acid + H2O  (cytoplasm)
   Genes: LEU1 [Q6CXX1_KLULA]

27. 3-isopropylmalate dehydrogenase (No1)
   (2R,3S)-3-isopropylmalate + NAD + 3.0694e-05 prot_P23390 → (2S)-2-isopropyl-3-oxosuccinate + H+ + NADH  (cytoplasm)
   Genes: LEU3 [LEU3_KLULA]

28. 2-oxo-4-methyl-3-carboxypentanoate decarboxylation, EC 2.6.1.42
   (2S)-2-isopropyl-3-oxosuccinate + H+ → 4-methyl-2-oxopentanoate + CO2  (cytoplasm)
   Genes: BAT2 [YJR148W]

29. leucine transaminase (reversible), EC 2.6.1.42
   4-methyl-2-oxopentanoate + L-glutamate → 2-oxoglutarate + L-leucine  (cytoplasm)
   Genes: BAT2 [YJR148W]

30. isoleucine transaminase, EC 2.6.1.42
   2-oxoglutarate + L-isoleucine → (S)-3-methyl-2-oxopentanoate + L-glutamate  (cytoplasm)
   Genes: BAT2 [YJR148W]

31. isoleucine transaminase (reversible), EC 2.6.1.42
   (S)-3-methyl-2-oxopentanoate + L-glutamate → 2-oxoglutarate + L-isoleucine  (cytoplasm)
   Genes: BAT2 [YJR148W]

32. leucine transaminase, EC 2.6.1.42
   2-oxoglutarate + L-leucine → 4-methyl-2-oxopentanoate + L-glutamate  (cytoplasm)
   Genes: BAT2 [YJR148W]

33. valine transaminase (reversible), EC 2.6.1.42
   3-methyl-2-oxobutanoate + L-glutamate → 2-oxoglutarate + L-valine  (cytoplasm)
   Genes: BAT2 [YJR148W]

34. valine transaminase, EC 2.6.1.42
   2-oxoglutarate + L-valine → 3-methyl-2-oxobutanoate + L-glutamate  (cytoplasm)
   Genes: BAT2 [YJR148W]